very long chain fatty acid biosynthesis I in Saccharina japonica
Subsystem of 16bestgem Saccharina japonica, a genome-scale metabolic model of Saccharina japonica. It holds 4 reactions and 14 genes.

1. very-long-chain 3-hydroxyacyl-CoA dehydratase (RXN-11750)
   a very-long-chain (3R)-3-hydroxyacyl-CoA -> a very-long-chain (2E)-2-enoyl-CoA + H2O  (cytosol)
   Genes: (SJ06882) or (SJ00783) or (SJ05818)

2. very-long-chain enoyl-CoA reductase (RXN-7711)
   a very-long-chain (2E)-2-enoyl-CoA + NADPH + H+ -> a very-long-chain 2,3,4-saturated fatty acyl CoA + NADP+  (cytosol)
   Genes: (SJ14174) or (SJ01884)

3. very-long-chain 3-ketoacyl-CoA synthase (RXN-7697)
   malonyl-CoA + a very-long-chain 2,3,4-saturated fatty acyl CoA -> a very-long-chain oxoacyl-CoA + CO2 + CoA  (cytosol)
   Genes: (SJ06616) or (SJ00613) or (SJ05624) or (SJ09858) or (SJ11672) or (SJ19629)

4. acetoacetyl-CoA reductase (RXN-7698)
   a very-long-chain oxoacyl-CoA + NADPH + H+ -> a very-long-chain (3R)-3-hydroxyacyl-CoA + NADP+  (cytosol)
   Genes: (SJ01444) or (SJ06969) or (SJ08397)

Genes: SJ06882, SJ00783, SJ05818, SJ06616, SJ00613, SJ05624, SJ09858, SJ11672, SJ19629, SJ01444, SJ06969, SJ08397, SJ14174, SJ01884